Pathway: Streptomycin biosynthesis - Streptomyces genisteinicus
KEGG pathway sgj00521
Organism: Streptomyces genisteinicus (Prokaryotes > Bacteria > Actinomycetota > Streptomyces)
Genes are placed on KEGG's reference pathway by orthology. The organism may not use every step.
Class: Metabolism > Biosynthesis of other secondary metabolites

Streptomycin is an aminocyclitol-aminoglycoside antibiotic produced by Streptomyces griseus. Streptomycin consists of aminocyclitol (streptidine), 6-deoxyhexose (streptose), and N-methyl-L-glucosamine moieties, which are formed by independent biosynthetic pathways. All of the moieties are derived from D-glucose. The streptidine moiety is synthesized via myo-inositol, which is then oxidized at C-1 and transaminated to give scyllo-inosamine. After phosphorylation, the compound is transamidinated by arginine. The same procedure is repeated at the C-3 position. The streptose moiety is made from D-glucose via a dTDP-glucose pathway. The exact biosynthetic route for the N-methyl-L-glucosamine moiety is unknown, though the biosynthetic gene cluster have been proposed.

## dTDP-L-Rha biosynthesis, Glc-1P => dTDP-L-Rha (module M00793, complete in this genome)
1) D-Glucose 1-phosphate => dTDP-glucose. dTTP + D-Glucose 1-phosphate <=> Diphosphate + dTDP-glucose (R02328, EC 2.7.7.24). Catalysed by glucose-1-phosphate thymidylyltransferase: IAG43_33550, IAG43_10220.
2) dTDP-glucose => dTDP-4-oxo-6-deoxy-D-glucose. dTDP-glucose <=> dTDP-4-oxo-6-deoxy-D-glucose + H2O (R06513, EC 4.2.1.46). Catalysed by dTDP-glucose 4,6-dehydratase: rfbB (IAG43_33545), rfbB (IAG43_10215).
3) dTDP-4-oxo-6-deoxy-D-glucose <=> dTDP-4-dehydro-beta-L-rhamnose (R06514, EC 5.1.3.13). Catalysed by dTDP-4-dehydrorhamnose 3,5-epimerase: IAG43_29215, rfbC (IAG43_10200).
4) dTDP-4-dehydro-beta-L-rhamnose => dTDP-L-rhamnose. dTDP-L-rhamnose + NADP+ <=> dTDP-4-dehydro-beta-L-rhamnose + NADPH + H+ (R02777, EC 1.1.1.133). Catalysed by dTDP-4-dehydrorhamnose reductase: rfbD (IAG43_10210).

## Further reactions
  D-Glucose 1-phosphate <=> D-Glucose 6-phosphate (R08639, EC 5.4.2.2). Catalysed by phosphoglucomutase: IAG43_30300.
  D-Glucose 6-phosphate <=> 1D-myo-Inositol 3-phosphate (R07324, EC 5.5.1.4). Catalysed by myo-inositol-1-phosphate synthase: IAG43_15665, IAG43_27540.
  1D-myo-Inositol 3-phosphate => myo-Inositol. 1D-myo-Inositol 3-phosphate + H2O <=> myo-Inositol + Orthophosphate (R01187, EC 3.1.3.25). Catalysed by myo-inositol-1(or 4)-monophosphatase: IAG43_24170, IAG43_24465, IAG43_01100.
  myo-Inositol => 2,4,6/3,5-Pentahydroxycyclohexanone. myo-Inositol + NAD+ <=> 2,4,6/3,5-Pentahydroxycyclohexanone + NADH + H+ (R01183, EC 1.1.1.18). Catalysed by myo-inositol 2-dehydrogenase / D-chiro-inositol 1-dehydrogenase: IAG43_26870.
  D-Glucose => D-Glucose 6-phosphate. ATP + D-Glucose <=> ADP + D-Glucose 6-phosphate (R00299, EC 2.7.1.2). Catalysed by glucokinase: IAG43_14025, IAG43_25075, IAG43_26895, IAG43_03235, IAG43_03660, IAG43_08025.

## Modules complete in this genome
  dTDP-L-Rha biosynthesis, Glc-1P => dTDP-L-Rha (M00793)
